Clusters of the STRING functional association network
Organism: Phaseolus vulgaris

Respiratory chain complex IV: V7B3C0_PHAVU, V7C1D7_PHAVU, V7CCC2_PHAVU, V7CD64_PHAVU, V7CH48_PHAVU
Electron transporter, transferring electrons within cytochrome b6/f complex of photosystem II activity, and Cytochrome f: V7BAH3_PHAVU, V7BZ32_PHAVU, V7C3A4_PHAVU, V7CA58_PHAVU, V7CXB7_PHAVU
Mitochondrial respiratory chain complex I assembly: V7AEC0_PHAVU, V7AHQ5_PHAVU, V7AHT5_PHAVU, V7ALF7_PHAVU, V7AP16_PHAVU, V7BRJ9_PHAVU, V7BVY0_PHAVU, V7CB69_PHAVU, V7CTM0_PHAVU, V7CY90_PHAVU
Protein arginine methyltransferase NDUFAF7, and MTH938-like superfamily: V7AEC0_PHAVU, V7AHQ5_PHAVU, V7AHT5_PHAVU, V7ALF7_PHAVU, V7BRJ9_PHAVU
Mixed, incl. Uncharacterized protein At4g37920-like, and NADH dehydrogenase-like complex, subunit S: V7B257_PHAVU, V7B263_PHAVU, V7BVK9_PHAVU, V7C1K0_PHAVU, V7CM33_PHAVU
Ferredoxin [2Fe-2S], plant, and Ferredoxin--NADP reductase: T2DNC3_PHAVU, V7AF15_PHAVU, V7AFQ6_PHAVU, V7B216_PHAVU, V7BB81_PHAVU, V7BNA6_PHAVU, V7BU22_PHAVU, V7BUP2_PHAVU, V7CDA9_PHAVU, V7CER9_PHAVU, V7CKL1_PHAVU, V7CR96_PHAVU
Ferredoxin--NADP reductase, and Ferredoxin [2Fe-2S], plant: V7AF15_PHAVU, V7BB81_PHAVU, V7BNA6_PHAVU, V7BU22_PHAVU, V7CDA9_PHAVU, V7CKL1_PHAVU
Polyadenylate-binding protein-interacting protein 5/6/7, CUE domain, and CID8-like protein, RNA recognition motif 2: V7AU88_PHAVU, V7AYG9_PHAVU, V7BT92_PHAVU, V7CT14_PHAVU, V7CW20_PHAVU
Insulin receptor recycling: V7AER7_PHAVU, V7AEV2_PHAVU, V7AEW0_PHAVU, V7AF24_PHAVU, V7AKA8_PHAVU, V7AL12_PHAVU, V7ALV3_PHAVU, V7AMC3_PHAVU, V7AMS8_PHAVU, V7AN30_PHAVU, V7ARQ5_PHAVU, V7AT88_PHAVU, V7AUF4_PHAVU, V7AUL0_PHAVU, V7AVT2_PHAVU, V7AYZ0_PHAVU, V7B113_PHAVU, V7B140_PHAVU, V7B324_PHAVU, V7B5B3_PHAVU, V7BJK5_PHAVU, V7BNC2_PHAVU, V7BYX1_PHAVU, V7C0N8_PHAVU, V7C2N1_PHAVU, V7CF67_PHAVU, V7CGS6_PHAVU, V7CIF0_PHAVU, V7CKW8_PHAVU, V7CKY2_PHAVU, V7CN33_PHAVU, V7CPI5_PHAVU, V7CST6_PHAVU, V7CWK4_PHAVU, V7CZQ7_PHAVU, V7D179_PHAVU
Insulin receptor recycling: V7AER7_PHAVU, V7AEV2_PHAVU, V7AEW0_PHAVU, V7AF24_PHAVU, V7AL12_PHAVU, V7AMC3_PHAVU, V7AMS8_PHAVU, V7AN30_PHAVU, V7ARQ5_PHAVU, V7AT88_PHAVU, V7AUF4_PHAVU, V7AUL0_PHAVU, V7AVT2_PHAVU, V7B113_PHAVU, V7B140_PHAVU, V7B5B3_PHAVU, V7BJK5_PHAVU, V7BNC2_PHAVU, V7BYX1_PHAVU, V7C0N8_PHAVU, V7C2N1_PHAVU, V7CF67_PHAVU, V7CGS6_PHAVU, V7CIF0_PHAVU, V7CKW8_PHAVU, V7CKY2_PHAVU, V7CN33_PHAVU, V7CPI5_PHAVU, V7CST6_PHAVU, V7CWK4_PHAVU, V7CZQ7_PHAVU
ATPase-coupled ion transmembrane transporter activity: V7AEV2_PHAVU, V7AEW0_PHAVU, V7AF24_PHAVU, V7AL12_PHAVU, V7AMC3_PHAVU, V7ARQ5_PHAVU, V7AT88_PHAVU, V7AUF4_PHAVU, V7AUL0_PHAVU, V7AVT2_PHAVU, V7B113_PHAVU, V7B140_PHAVU, V7B5B3_PHAVU, V7BJK5_PHAVU, V7BNC2_PHAVU, V7BYX1_PHAVU, V7C0N8_PHAVU, V7CF67_PHAVU, V7CGS6_PHAVU, V7CKW8_PHAVU, V7CKY2_PHAVU, V7CN33_PHAVU, V7CPI5_PHAVU, V7CST6_PHAVU, V7CWK4_PHAVU, V7CZQ7_PHAVU
Proton-transporting V-type ATPase complex: V7AEV2_PHAVU, V7AEW0_PHAVU, V7AMC3_PHAVU, V7AT88_PHAVU, V7AUF4_PHAVU, V7AUL0_PHAVU, V7AVT2_PHAVU, V7B113_PHAVU, V7B140_PHAVU, V7B5B3_PHAVU, V7BJK5_PHAVU, V7BNC2_PHAVU, V7BYX1_PHAVU, V7C0N8_PHAVU, V7CF67_PHAVU, V7CKW8_PHAVU, V7CKY2_PHAVU, V7CN33_PHAVU, V7CST6_PHAVU, V7CWK4_PHAVU, V7CZQ7_PHAVU
Proton-transporting V-type ATPase complex: V7AEV2_PHAVU, V7AT88_PHAVU, V7AUF4_PHAVU, V7AUL0_PHAVU, V7AVT2_PHAVU, V7B113_PHAVU, V7B140_PHAVU, V7B5B3_PHAVU, V7BJK5_PHAVU, V7BNC2_PHAVU, V7C0N8_PHAVU, V7CF67_PHAVU, V7CKY2_PHAVU, V7CN33_PHAVU, V7CST6_PHAVU, V7CWK4_PHAVU
Proton-transporting V-type ATPase complex: V7AT88_PHAVU, V7AUF4_PHAVU, V7B113_PHAVU, V7BJK5_PHAVU, V7BNC2_PHAVU, V7C0N8_PHAVU, V7CF67_PHAVU, V7CKY2_PHAVU, V7CST6_PHAVU, V7CWK4_PHAVU
Proton-transporting V-type ATPase complex: V7AT88_PHAVU, V7B113_PHAVU, V7CF67_PHAVU, V7CKY2_PHAVU, V7CST6_PHAVU
Insulin receptor recycling: V7AER7_PHAVU, V7AMS8_PHAVU, V7AN30_PHAVU, V7C2N1_PHAVU, V7CIF0_PHAVU
Ribosomal protein L23, and Mitochondrial ribosomal protein L37: V7AF52_PHAVU, V7BA15_PHAVU, V7BG26_PHAVU, V7C931_PHAVU, V7CD86_PHAVU, V7CQY0_PHAVU
ATP biosynthetic process, and Histone H3-methyl-lysine-4 demethylase activity: T2DNU9_PHAVU, U5U060_PHAVU, V7AGL2_PHAVU, V7AIT6_PHAVU, V7ALI7_PHAVU, V7APW2_PHAVU, V7AWK2_PHAVU, V7AZ11_PHAVU, V7B198_PHAVU, V7B2B4_PHAVU, V7B9A2_PHAVU, V7BAZ0_PHAVU, V7BB35_PHAVU, V7BCY8_PHAVU, V7BGG9_PHAVU, V7BIK6_PHAVU, V7BK24_PHAVU, V7BN50_PHAVU, V7BRX8_PHAVU, V7BS51_PHAVU, V7BSY1_PHAVU, V7BT24_PHAVU, V7BTQ5_PHAVU, V7CEV6_PHAVU, V7CFL1_PHAVU, V7CGJ2_PHAVU, V7CLN3_PHAVU, V7CWB9_PHAVU, V7CYH6_PHAVU, V7CZ28_PHAVU
ATP biosynthetic process, and ATPase, V1 complex, subunit B: T2DNU9_PHAVU, U5U060_PHAVU, V7AGL2_PHAVU, V7AIT6_PHAVU, V7ALI7_PHAVU, V7APW2_PHAVU, V7AWK2_PHAVU, V7AZ11_PHAVU, V7B198_PHAVU, V7B2B4_PHAVU, V7B9A2_PHAVU, V7BAZ0_PHAVU, V7BB35_PHAVU, V7BCY8_PHAVU, V7BK24_PHAVU, V7BN50_PHAVU, V7BRX8_PHAVU, V7BS51_PHAVU, V7BSY1_PHAVU, V7BT24_PHAVU, V7BTQ5_PHAVU, V7CFL1_PHAVU, V7CLN3_PHAVU, V7CWB9_PHAVU, V7CYH6_PHAVU
Proton-transporting ATP synthase activity, rotational mechanism, and ATPase, V1 complex, subunit B: T2DNU9_PHAVU, U5U060_PHAVU, V7AIT6_PHAVU, V7ALI7_PHAVU, V7APW2_PHAVU, V7B198_PHAVU, V7B2B4_PHAVU, V7B9A2_PHAVU, V7BAZ0_PHAVU, V7BB35_PHAVU, V7BCY8_PHAVU, V7BK24_PHAVU, V7BN50_PHAVU, V7BRX8_PHAVU, V7BSY1_PHAVU, V7BT24_PHAVU, V7BTQ5_PHAVU, V7CFL1_PHAVU, V7CWB9_PHAVU, V7CYH6_PHAVU
Proton-transporting ATP synthase activity, rotational mechanism: T2DNU9_PHAVU, U5U060_PHAVU, V7AIT6_PHAVU, V7ALI7_PHAVU, V7APW2_PHAVU, V7B198_PHAVU, V7B9A2_PHAVU, V7BAZ0_PHAVU, V7BB35_PHAVU, V7BCY8_PHAVU, V7BN50_PHAVU, V7BT24_PHAVU, V7BTQ5_PHAVU, V7CFL1_PHAVU, V7CWB9_PHAVU
ATP synthase alpha/beta family, beta-barrel domain, and ATP synthase, F0 complex, subunit C: V7AIT6_PHAVU, V7B9A2_PHAVU, V7BAZ0_PHAVU, V7BB35_PHAVU, V7BCY8_PHAVU
Proton-transporting ATP synthase activity, rotational mechanism: T2DNU9_PHAVU, V7APW2_PHAVU, V7BT24_PHAVU, V7BTQ5_PHAVU, V7CFL1_PHAVU
ATP synthase alpha/beta family, nucleotide-binding domain, and ATPase, OSCP/delta subunit: V7B2B4_PHAVU, V7BK24_PHAVU, V7BRX8_PHAVU, V7BSY1_PHAVU, V7CYH6_PHAVU
P-type ATPase, subfamily IIIA, and Pyrophosphate hydrolysis: T2DNP1_PHAVU, V7AMH5_PHAVU, V7APT6_PHAVU, V7AQ55_PHAVU, V7AZN0_PHAVU, V7AZP1_PHAVU, V7AZS8_PHAVU, V7B022_PHAVU, V7B1T5_PHAVU, V7BF20_PHAVU, V7BJL8_PHAVU, V7BUR0_PHAVU, V7BX57_PHAVU, V7C1N4_PHAVU, V7C7L4_PHAVU, V7CA89_PHAVU, V7CAY5_PHAVU, V7CCX9_PHAVU, V7CI54_PHAVU, V7CV26_PHAVU
Pyrophosphate hydrolysis, and P-type ATPase, subfamily IIIA: T2DNP1_PHAVU, V7AMH5_PHAVU, V7APT6_PHAVU, V7AZN0_PHAVU, V7AZP1_PHAVU, V7B022_PHAVU, V7B1T5_PHAVU, V7BF20_PHAVU, V7BUR0_PHAVU, V7BX57_PHAVU, V7C7L4_PHAVU, V7CA89_PHAVU, V7CAY5_PHAVU, V7CCX9_PHAVU, V7CI54_PHAVU
Pyrophosphate hydrolysis, and P-type ATPase, subfamily IIIA: V7AMH5_PHAVU, V7APT6_PHAVU, V7AZP1_PHAVU, V7B022_PHAVU, V7BF20_PHAVU, V7BUR0_PHAVU, V7CA89_PHAVU, V7CAY5_PHAVU, V7CCX9_PHAVU, V7CI54_PHAVU
Pyrophosphate hydrolysis, and Inorganic H+ pyrophosphatase: V7AMH5_PHAVU, V7AZP1_PHAVU, V7BUR0_PHAVU, V7CA89_PHAVU, V7CI54_PHAVU
Photosystem II: T2DNJ8_PHAVU, T2DPQ8_PHAVU, V5NAJ9_PHAVU, V7AD34_PHAVU, V7AHA6_PHAVU, V7AJY3_PHAVU, V7AMI8_PHAVU, V7AN37_PHAVU, V7ANV5_PHAVU, V7AQK1_PHAVU, V7ART2_PHAVU, V7AW46_PHAVU, V7AX98_PHAVU, V7AXB1_PHAVU, V7AYG0_PHAVU, V7B034_PHAVU, V7B049_PHAVU, V7B2L8_PHAVU, V7B6A7_PHAVU, V7B846_PHAVU, V7B9L7_PHAVU, V7BDJ8_PHAVU, V7BFP6_PHAVU, V7BFV0_PHAVU, V7BGZ1_PHAVU, V7BMJ9_PHAVU, V7BV38_PHAVU, V7BX51_PHAVU, V7C1D6_PHAVU, V7C1G4_PHAVU, V7C3L9_PHAVU, V7C3X8_PHAVU, V7C4V0_PHAVU, V7C4Z3_PHAVU, V7C4Z9_PHAVU, V7CCH6_PHAVU, V7CCN8_PHAVU, V7CDI0_PHAVU, V7CF52_PHAVU, V7CGB1_PHAVU, V7CM67_PHAVU, V7CMN4_PHAVU, V7CN97_PHAVU, V7CNY1_PHAVU, V7CQ67_PHAVU, V7CS83_PHAVU, V7CT91_PHAVU, V7CWV1_PHAVU, V7CYY2_PHAVU, V7CZX3_PHAVU, V7D1B0_PHAVU, V7D2S3_PHAVU
Photosystem II: T2DNJ8_PHAVU, T2DPQ8_PHAVU, V5NAJ9_PHAVU, V7AD34_PHAVU, V7AHA6_PHAVU, V7AJY3_PHAVU, V7AMI8_PHAVU, V7AN37_PHAVU, V7ANV5_PHAVU, V7AQK1_PHAVU, V7ART2_PHAVU, V7AX98_PHAVU, V7AXB1_PHAVU, V7AYG0_PHAVU, V7B034_PHAVU, V7B049_PHAVU, V7B2L8_PHAVU, V7B6A7_PHAVU, V7B846_PHAVU, V7B9L7_PHAVU, V7BDJ8_PHAVU, V7BFP6_PHAVU, V7BGZ1_PHAVU, V7BMJ9_PHAVU, V7BV38_PHAVU, V7BX51_PHAVU, V7C1D6_PHAVU, V7C1G4_PHAVU, V7C3L9_PHAVU, V7C3X8_PHAVU, V7C4V0_PHAVU, V7C4Z3_PHAVU, V7C4Z9_PHAVU, V7CCH6_PHAVU, V7CCN8_PHAVU, V7CDI0_PHAVU, V7CF52_PHAVU, V7CGB1_PHAVU, V7CM67_PHAVU, V7CMN4_PHAVU, V7CNY1_PHAVU, V7CQ67_PHAVU, V7CS83_PHAVU, V7CWV1_PHAVU, V7CYY2_PHAVU, V7D2S3_PHAVU
Photosystem II: T2DNJ8_PHAVU, T2DPQ8_PHAVU, V7AHA6_PHAVU, V7AJY3_PHAVU, V7AMI8_PHAVU, V7AN37_PHAVU, V7ANV5_PHAVU, V7AQK1_PHAVU, V7ART2_PHAVU, V7AX98_PHAVU, V7AXB1_PHAVU, V7AYG0_PHAVU, V7B034_PHAVU, V7B2L8_PHAVU, V7B846_PHAVU, V7B9L7_PHAVU, V7BDJ8_PHAVU, V7BFP6_PHAVU, V7BGZ1_PHAVU, V7BMJ9_PHAVU, V7BV38_PHAVU, V7BX51_PHAVU, V7C1D6_PHAVU, V7C1G4_PHAVU, V7C3L9_PHAVU, V7C3X8_PHAVU, V7C4V0_PHAVU, V7C4Z3_PHAVU, V7C4Z9_PHAVU, V7CCH6_PHAVU, V7CDI0_PHAVU, V7CF52_PHAVU, V7CGB1_PHAVU, V7CM67_PHAVU, V7CMN4_PHAVU, V7CNY1_PHAVU, V7CQ67_PHAVU, V7CWV1_PHAVU, V7CYY2_PHAVU, V7D2S3_PHAVU
Photosystem II: T2DNJ8_PHAVU, T2DPQ8_PHAVU, V7AHA6_PHAVU, V7AJY3_PHAVU, V7AMI8_PHAVU, V7AN37_PHAVU, V7ANV5_PHAVU, V7AQK1_PHAVU, V7ART2_PHAVU, V7AX98_PHAVU, V7AYG0_PHAVU, V7B034_PHAVU, V7B2L8_PHAVU, V7B846_PHAVU, V7B9L7_PHAVU, V7BDJ8_PHAVU, V7BFP6_PHAVU, V7BGZ1_PHAVU, V7BMJ9_PHAVU, V7BV38_PHAVU, V7BX51_PHAVU, V7C1G4_PHAVU, V7C4V0_PHAVU, V7C4Z3_PHAVU, V7C4Z9_PHAVU, V7CCH6_PHAVU, V7CDI0_PHAVU, V7CF52_PHAVU, V7CGB1_PHAVU, V7CMN4_PHAVU, V7CNY1_PHAVU, V7CQ67_PHAVU, V7CWV1_PHAVU, V7CYY2_PHAVU, V7D2S3_PHAVU
Photosystem II: T2DNJ8_PHAVU, T2DPQ8_PHAVU, V7AHA6_PHAVU, V7AJY3_PHAVU, V7AMI8_PHAVU, V7AN37_PHAVU, V7ANV5_PHAVU, V7AQK1_PHAVU, V7ART2_PHAVU, V7AX98_PHAVU, V7AYG0_PHAVU, V7B034_PHAVU, V7B2L8_PHAVU, V7B846_PHAVU, V7B9L7_PHAVU, V7BDJ8_PHAVU, V7BGZ1_PHAVU, V7BMJ9_PHAVU, V7BV38_PHAVU, V7BX51_PHAVU, V7C1G4_PHAVU, V7C4V0_PHAVU, V7CCH6_PHAVU, V7CDI0_PHAVU, V7CF52_PHAVU, V7CGB1_PHAVU, V7CMN4_PHAVU, V7CQ67_PHAVU, V7CWV1_PHAVU, V7D2S3_PHAVU
Electron transporter, transferring electrons within the cyclic electron transport pathway of photosynthesis activity, and Photosynthesis - antenna proteins: T2DNJ8_PHAVU, T2DPQ8_PHAVU, V7AHA6_PHAVU, V7AJY3_PHAVU, V7AMI8_PHAVU, V7AN37_PHAVU, V7ANV5_PHAVU, V7AQK1_PHAVU, V7ART2_PHAVU, V7AX98_PHAVU, V7AYG0_PHAVU, V7B034_PHAVU, V7B846_PHAVU, V7B9L7_PHAVU, V7BDJ8_PHAVU, V7BMJ9_PHAVU, V7BX51_PHAVU, V7C4V0_PHAVU, V7CDI0_PHAVU, V7CF52_PHAVU, V7CGB1_PHAVU, V7CMN4_PHAVU, V7CQ67_PHAVU, V7CWV1_PHAVU, V7D2S3_PHAVU
Electron transporter, transferring electrons within the cyclic electron transport pathway of photosynthesis activity, and Photosystem II reaction center: T2DNJ8_PHAVU, V7AHA6_PHAVU, V7AMI8_PHAVU, V7AQK1_PHAVU, V7AX98_PHAVU, V7AYG0_PHAVU, V7B034_PHAVU, V7B9L7_PHAVU, V7C4V0_PHAVU, V7CDI0_PHAVU, V7CF52_PHAVU, V7CGB1_PHAVU, V7CMN4_PHAVU, V7CWV1_PHAVU, V7D2S3_PHAVU
Photosynthetic electron transport in photosystem II, and Photosystem II reaction center: T2DNJ8_PHAVU, V7AHA6_PHAVU, V7AMI8_PHAVU, V7AX98_PHAVU, V7AYG0_PHAVU, V7B034_PHAVU, V7B9L7_PHAVU, V7CDI0_PHAVU, V7CMN4_PHAVU, V7CWV1_PHAVU
Photosystem II reaction center, and Photosystem II protein D1/D2 superfamily: V7AMI8_PHAVU, V7AYG0_PHAVU, V7B034_PHAVU, V7CMN4_PHAVU, V7CWV1_PHAVU
Mixed, incl. Photosystem II PsbO, manganese-stabilising, and Light-harvesting complex: V7AQK1_PHAVU, V7C4V0_PHAVU, V7CF52_PHAVU, V7CGB1_PHAVU, V7D2S3_PHAVU
Photosynthesis - antenna proteins: T2DPQ8_PHAVU, V7AJY3_PHAVU, V7ANV5_PHAVU, V7BDJ8_PHAVU, V7BX51_PHAVU, V7CQ67_PHAVU
NAC A/B domain superfamily: V7AI72_PHAVU, V7ASW6_PHAVU, V7AVU7_PHAVU, V7BWP6_PHAVU, V7CXB2_PHAVU, V7CYN3_PHAVU
